# Glyoxylate and dicarboxylate metabolism - Kaistella carnis
KEGG pathway ccas00630
Organism: Kaistella carnis (Prokaryotes > Bacteria > Bacteroidota > Kaistella)
Projected from a reference pathway through KEGG orthologs, so not all of it need apply to this organism.
Class: Metabolism > Carbohydrate metabolism

Glyoxylate cycle (module M00012, complete in this genome):
(1) Acetyl-CoA + Oxaloacetate <=> Citrate. Citrate + CoA <=> Acetyl-CoA + H2O + Oxaloacetate (R00351, EC 2.3.3.1). Catalysed by citrate synthase: EIB73_08445.
(2) Citrate <=> cis-Aconitate. Citrate <=> cis-Aconitate + H2O (R01325, EC 4.2.1.3). Catalysed by aconitate hydratase: EIB73_11505.
(3) cis-Aconitate <=> Isocitrate. Isocitrate <=> cis-Aconitate + H2O (R01900, EC 4.2.1.3). Catalysed by aconitate hydratase: EIB73_11505.
(4) Isocitrate => Glyoxylate. Isocitrate <=> Succinate + Glyoxylate (R00479, EC 4.1.3.1). Catalysed by isocitrate/methylisocitrate lyase: aceA (EIB73_05510).
(5) Acetyl-CoA + Glyoxylate <=> (S)-Malate. (S)-Malate + CoA <=> Acetyl-CoA + H2O + Glyoxylate (R00472, EC 2.3.3.9). Catalysed by malate synthase: aceB (EIB73_05515).
(6) (S)-Malate <=> Oxaloacetate. (S)-Malate + NAD+ <=> Oxaloacetate + NADH + H+ (R00342, EC 1.1.1.37). Catalysed by malate dehydrogenase: EIB73_07165.

Propanoyl-CoA metabolism, propanoyl-CoA => succinyl-CoA (module M00741, partly present):
(1) Propanoyl-CoA => (S)-Methylmalonyl-CoA. Reaction R01859. No gene is listed for this step.
(2) (S)-Methylmalonyl-CoA => (R)-Methylmalonyl-CoA. (R)-Methylmalonyl-CoA <=> (S)-Methylmalonyl-CoA (R02765, EC 5.1.99.1). Catalysed by methylmalonyl-CoA/ethylmalonyl-CoA epimerase: mce (EIB73_04885).
(3) (R)-Methylmalonyl-CoA <=> Succinyl-CoA (R00833, EC 5.4.99.2). Catalysed by methylmalonyl-CoA mutase: EIB73_03740, EIB73_11005.

Further reactions:
* Acetyl-CoA => Acetoacetyl-CoA. 2 Acetyl-CoA <=> CoA + Acetoacetyl-CoA (R00238, EC 2.3.1.9). Catalysed by acetyl-CoA C-acetyltransferase: EIB73_03665.
* (2S)-Ethylmalonyl-CoA <=> (2R)-Ethylmalonyl-CoA (R09979, EC 5.1.99.1). Catalysed by methylmalonyl-CoA/ethylmalonyl-CoA epimerase: mce.
* Hydrogen peroxide => Oxygen. 2 Hydrogen peroxide <=> Oxygen + 2 H2O (R00009, EC 1.11.1.6). Catalysed by catalase: EIB73_04025, EIB73_11545, EIB73_14770.
* Glycine => L-Serine. 5,10-Methylenetetrahydrofolate + Glycine + H2O <=> Tetrahydrofolate + L-Serine (R00945, EC 2.1.2.1). Catalysed by glycine hydroxymethyltransferase: EIB73_13395.
* Glycine => Ammonia. Glycine + Tetrahydrofolate + NAD+ <=> 5,10-Methylenetetrahydrofolate + Ammonia + CO2 + NADH + H+ (R01221, EC 1.4.1.27). Catalysed by glycine cleavage system P protein (glycine dehydrogenase): gcvP (EIB73_04590); dihydrolipoyl dehydrogenase: lpdA (EIB73_03355), lpdA (EIB73_04320); glycine cleavage system T protein (aminomethyltransferase): gcvT (EIB73_14925); glycine cleavage system H protein: gcvH (EIB73_06950).
* L-Glutamate => L-Glutamine. ATP + L-Glutamate + Ammonia <=> ADP + Orthophosphate + L-Glutamine (R00253, EC 6.3.1.2). Catalysed by glutamine synthetase: EIB73_10625.
* Acetate => Acetyl-CoA. ATP + Acetate + CoA <=> AMP + Diphosphate + Acetyl-CoA (R00235, EC 6.2.1.1). Catalysed by acetyl-CoA synthetase: acs (EIB73_04485).

Modules complete in this genome:
* Glyoxylate cycle (M00012)
* Glycine cleavage system (M00621)
